A KEGG organism pathway
Organism: Alternaria alternata (Eukaryotes > Fungi > Ascomycetes > Dothideomycetes)
Projected from a reference pathway through KEGG orthologs, so not all of it need apply to this organism.

Reaction sequence 1 (genes listed for only part of it)
Step 1: L-Valine <=> 3-Methyl-2-oxobutanoic acid. L-Valine + 2-Oxoglutarate <=> 3-Methyl-2-oxobutanoic acid + L-Glutamate (R01214, EC 2.6.1.42). Catalysed by branched-chain amino acid aminotransferase: CC77DRAFT_1015420, CC77DRAFT_1019197, CC77DRAFT_1020056, CC77DRAFT_222929.
Step 2: 3-Methyl-2-oxobutanoic acid => 2-Dehydropantoate. 5,10-Methylenetetrahydrofolate + 3-Methyl-2-oxobutanoic acid + H2O <=> Tetrahydrofolate + 2-Dehydropantoate (R01226, EC 2.1.2.11). Catalysed by 3-methyl-2-oxobutanoate hydroxymethyltransferase: CC77DRAFT_175941.
Step 3: 2-Dehydropantoate <=> (R)-Pantoate. (R)-Pantoate + NADP+ <=> 2-Dehydropantoate + NADPH + H+ (R02472, EC 1.1.1.169). Catalysed by 2-dehydropantoate 2-reductase: CC77DRAFT_1026560, CC77DRAFT_166656, CC77DRAFT_507955, CC77DRAFT_970925.
Step 4: New starting compound: L-Aspartate => beta-Alanine. Reaction R00489. No gene is listed for this step.
Step 5: (R)-Pantoate + beta-Alanine => Pantothenate. ATP + (R)-Pantoate + beta-Alanine <=> AMP + Diphosphate + Pantothenate (R02473, EC 6.3.2.1). Catalysed by pantoate--beta-alanine ligase: CC77DRAFT_1009050.

Reaction sequence 2 (genes listed for only part of it)
Step 1: Pantothenate => D-4'-Phosphopantothenate. ATP + Pantothenate <=> ADP + D-4'-Phosphopantothenate (R03018, EC 2.7.1.33). Catalysed by type II pantothenate kinase: CC77DRAFT_944910.
Step 2: D-4'-Phosphopantothenate => (R)-4'-Phosphopantothenoyl-L-cysteine. ATP + D-4'-Phosphopantothenate + L-Cysteine <=> AMP + Diphosphate + (R)-4'-Phosphopantothenoyl-L-cysteine (R04230, EC 6.3.2.51). Catalysed by phosphopantothenate---cysteine ligase (ATP): CC77DRAFT_62378.
Step 3: (R)-4'-Phosphopantothenoyl-L-cysteine => Pantetheine 4'-phosphate. (R)-4'-Phosphopantothenoyl-L-cysteine <=> Pantetheine 4'-phosphate + CO2 (R03269, EC 4.1.1.36). Catalysed by phosphopantothenoylcysteine decarboxylase: CC77DRAFT_1063622.
Step 4: Pantetheine 4'-phosphate <=> Dephospho-CoA. Reaction R03035. No gene is listed for this step.
Step 5: Dephospho-CoA => CoA. ATP + Dephospho-CoA <=> ADP + CoA (R00130, EC 2.7.1.24). Catalysed by dephospho-CoA kinase: CC77DRAFT_930751.

Further reactions
3-Aminopropanal => beta-Alanine. 3-Aminopropanal + NAD+ + H2O <=> beta-Alanine + NADH + H+ (R00904, EC 1.2.1.3). Catalysed by aldehyde dehydrogenase (NAD+): CC77DRAFT_1019268, CC77DRAFT_1057494, CC77DRAFT_1069422, CC77DRAFT_962176, CC77DRAFT_969684, CC77DRAFT_976923.
CoA + Apo-[acyl-carrier protein] => Acyl-carrier protein + Adenosine 3',5'-bisphosphate. CoA + Apo-[acyl-carrier protein] <=> Adenosine 3',5'-bisphosphate + Acyl-carrier protein (R01625, EC 2.7.8.-). Catalysed by 4'-phosphopantetheinyl transferase: CC77DRAFT_733948.
Pyruvate => (S)-2-Acetolactate. (S)-2-Acetolactate + CO2 <=> 2 Pyruvate (R00226, EC 2.2.1.6). Catalysed by acetolactate synthase I/II/III large subunit: CC77DRAFT_546152; acetolactate synthase I/III small subunit: CC77DRAFT_993726.
(S)-2-Acetolactate => (R)-2,3-Dihydroxy-3-methylbutanoate. (R)-2,3-Dihydroxy-3-methylbutanoate + NADP+ <=> (S)-2-Acetolactate + NADPH + H+ (R04439, EC 1.1.1.86). Catalysed by ketol-acid reductoisomerase: CC77DRAFT_1051390.
(R)-2,3-Dihydroxy-3-methylbutanoate => 3-Methyl-2-oxobutanoic acid. (R)-2,3-Dihydroxy-3-methylbutanoate <=> 3-Methyl-2-oxobutanoic acid + H2O (R04441, EC 4.2.1.9). Catalysed by dihydroxy-acid dehydratase: CC77DRAFT_1015495, CC77DRAFT_1063831.
5,6-Dihydrouracil => 3-Ureidopropionate. 5,6-Dihydrouracil + H2O <=> 3-Ureidopropionate (R02269, EC 3.5.2.2). Catalysed by dihydropyrimidinase: CC77DRAFT_1025844.
Pantetheine => Pantetheine 4'-phosphate. ATP + Pantetheine <=> ADP + Pantetheine 4'-phosphate (R02971, EC 2.7.1.33). Catalysed by type II pantothenate kinase: CC77DRAFT_944910.
N-((R)-Pantothenoyl)-L-cysteine => (R)-4'-Phosphopantothenoyl-L-cysteine. ATP + N-((R)-Pantothenoyl)-L-cysteine <=> ADP + (R)-4'-Phosphopantothenoyl-L-cysteine (R04391, EC 2.7.1.33). Catalysed by type II pantothenate kinase: CC77DRAFT_944910.

Name of this pathway: Pantothenate and CoA biosynthesis - Alternaria alternata
KEGG pathway aalt00770
Class: Metabolism > Metabolism of cofactors and vitamins

Modules complete in this genome
Valine/isoleucine biosynthesis, pyruvate => valine / 2-oxobutanoate => isoleucine (M00019)
